Organism: Populus trichocarpa
Source: PlantRegMap
Method: promoter scan with the factor's binding motif, no further support

Genes with the motif in their promoter (1252):
Potri.001G002400, Potri.001G003000, Potri.001G007300, Potri.001G011800, Potri.001G016900, Potri.001G021200, Potri.001G022600, Potri.001G026600, Potri.001G029600, Potri.001G031900, Potri.001G038600, Potri.001G042200, Potri.001G042700, Potri.001G046800, Potri.001G051900, Potri.001G053800, Potri.001G056200, Potri.001G061700, Potri.001G063300, Potri.001G065100, Potri.001G065400, Potri.001G078100, Potri.001G079300, Potri.001G081300, Potri.001G083400,
Potri.001G083600, Potri.001G083700, Potri.001G085300, Potri.001G086900, Potri.001G092000, Potri.001G092100, Potri.001G094900, Potri.001G095100, Potri.001G096700, Potri.001G106100, Potri.001G112300, Potri.001G113500, Potri.001G114300, Potri.001G116700, Potri.001G128700, Potri.001G133700, Potri.001G135800, Potri.001G136500, Potri.001G137200, Potri.001G142100, Potri.001G146000, Potri.001G157300, Potri.001G164500, Potri.001G164700, Potri.001G167300,
Potri.001G173300, Potri.001G174800, Potri.001G184600, Potri.001G185500, Potri.001G189700, Potri.001G190400, Potri.001G196200, Potri.001G197600, Potri.001G202100, Potri.001G203900, Potri.001G212100, Potri.001G216200, Potri.001G218100, Potri.001G218300, Potri.001G222600, Potri.001G225200, Potri.001G231100, Potri.001G231300, Potri.001G232600, Potri.001G239600, Potri.001G242300, Potri.001G242400, Potri.001G246000, Potri.001G254800, Potri.001G256000,
Potri.001G259800, Potri.001G260500, Potri.001G265600, Potri.001G269700, Potri.001G273200, Potri.001G276200, Potri.001G276300, Potri.001G278700, Potri.001G280200, Potri.001G281000, Potri.001G282400, Potri.001G286100, Potri.001G294900, Potri.001G296900, Potri.001G299000, Potri.001G300900, Potri.001G301700, Potri.001G305500, Potri.001G308400, Potri.001G309000, Potri.001G317100, Potri.001G332300, Potri.001G334400, Potri.001G337800, Potri.001G337900,
Potri.001G343700, Potri.001G351400, Potri.001G354600, Potri.001G355700, Potri.001G359500, Potri.001G372800, Potri.001G373800, Potri.001G377200, Potri.001G378900, Potri.001G381900, Potri.001G385600, Potri.001G387000, Potri.001G389800, Potri.001G392200, Potri.001G393200, Potri.001G395000, Potri.001G396700, Potri.001G398200, Potri.001G400400, Potri.001G403600, Potri.001G408600, Potri.001G420800, Potri.001G427100, Potri.001G431800, Potri.001G434900,
Potri.001G443200, Potri.001G444900, Potri.001G447400, Potri.001G448600, Potri.001G449500, Potri.001G451200, Potri.001G454200, Potri.001G458400, Potri.001G463500, Potri.001G465300, Potri.002G003300, Potri.002G010100, Potri.002G014300, Potri.002G018000, Potri.002G019200, Potri.002G021300, Potri.002G022800, Potri.002G024000, Potri.002G028800, Potri.002G032000, Potri.002G032700, Potri.002G038800, Potri.002G039500, Potri.002G039900, Potri.002G040100,
Potri.002G050900, Potri.002G051100, Potri.002G052700, Potri.002G054400, Potri.002G055700, Potri.002G059400, Potri.002G059700, Potri.002G059900, Potri.002G060200, Potri.002G063300, Potri.002G063700, Potri.002G064000, Potri.002G064700, Potri.002G066700, Potri.002G069900, Potri.002G072400, Potri.002G077100, Potri.002G077800, Potri.002G083000, Potri.002G086400, Potri.002G089000, Potri.002G092100, Potri.002G092800, Potri.002G094200, Potri.002G100900,
Potri.002G111200, Potri.002G112700, Potri.002G117200, Potri.002G122000, Potri.002G122200, Potri.002G122400, Potri.002G123100, Potri.002G124400, Potri.002G134500, Potri.002G135100, Potri.002G140200, Potri.002G148400, Potri.002G154500, Potri.002G155900, Potri.002G160200, Potri.002G161200, Potri.002G166200, Potri.002G166800, Potri.002G168200, Potri.002G169400, Potri.002G170600, Potri.002G176600, Potri.002G178000, Potri.002G180800, Potri.002G183500,
Potri.002G185200, Potri.002G188200, Potri.002G196000, Potri.002G196300, Potri.002G197700, Potri.002G198000, Potri.002G200400, Potri.002G203200, Potri.002G203600, Potri.002G206200, Potri.002G207800, Potri.002G208200, Potri.002G209500, Potri.002G209600, Potri.002G210700, Potri.002G216900, Potri.002G222300, Potri.002G222800, Potri.002G224000, Potri.002G224600, Potri.002G225800, Potri.002G226400, Potri.002G226900, Potri.002G227800, Potri.002G234300,
Potri.002G234700, Potri.002G236300, Potri.002G237700, Potri.002G238000, Potri.002G242200, Potri.002G245500, Potri.002G246500, Potri.002G247400, Potri.002G247700, Potri.002G250400, Potri.002G251900, Potri.002G252700, Potri.002G259000, Potri.003G005500, Potri.003G008800, Potri.003G009100, Potri.003G011200, Potri.003G011500, Potri.003G012300, Potri.003G012400, Potri.003G012600, Potri.003G017100, Potri.003G023500, Potri.003G024400, Potri.003G025800,
Potri.003G026900, Potri.003G027400, Potri.003G041600, Potri.003G041900, Potri.003G049000, Potri.003G053300, Potri.003G054900, Potri.003G058500, Potri.003G059200, Potri.003G059900, Potri.003G060900, Potri.003G066600, Potri.003G069100, Potri.003G070600, Potri.003G073500, Potri.003G075400, Potri.003G079200, Potri.003G088400, Potri.003G094000, Potri.003G106500, Potri.003G113300, Potri.003G114600, Potri.003G119600, Potri.003G123500, Potri.003G125400,
Potri.003G132300, Potri.003G132500, Potri.003G133800, Potri.003G141100, Potri.003G141400, Potri.003G144900, Potri.003G145700, Potri.003G145900, Potri.003G146500, Potri.003G157600, Potri.003G162400, Potri.003G166400, Potri.003G175200, Potri.003G175600, Potri.003G176300, Potri.003G179800, Potri.003G180900, Potri.003G182200, Potri.003G182500, Potri.003G186700, Potri.003G192100, Potri.003G192700, Potri.003G197800, Potri.003G201500, Potri.003G202500,
Potri.003G203100, Potri.003G207600, Potri.003G215700, Potri.003G215800, Potri.003G220000, Potri.003G221400, Potri.003G223000, Potri.004G000100, Potri.004G003100, Potri.004G003400, Potri.004G014500, Potri.004G018000, Potri.004G021500, Potri.004G022900, Potri.004G023300, Potri.004G025000, Potri.004G026100, Potri.004G027100, Potri.004G029900, Potri.004G030100, Potri.004G042500, Potri.004G053700, Potri.004G057200, Potri.004G060600, Potri.004G061100,
Potri.004G061300, Potri.004G074100, Potri.004G074200, Potri.004G074700, Potri.004G081000, Potri.004G083600, Potri.004G095400, Potri.004G096700, Potri.004G099900, Potri.004G100500, Potri.004G101900, Potri.004G102200, Potri.004G102600, Potri.004G104800, Potri.004G107200, Potri.004G107400, Potri.004G108500, Potri.004G109700, Potri.004G119600, Potri.004G121100, Potri.004G133800, Potri.004G136000, Potri.004G136800, Potri.004G142600, Potri.004G147800,
Potri.004G151300, Potri.004G152700, Potri.004G153100, Potri.004G154300, Potri.004G172500, Potri.004G174500, Potri.004G175200, Potri.004G179700, Potri.004G183000, Potri.004G184000, Potri.004G186500, Potri.004G186600, Potri.004G187800, Potri.004G194600, Potri.004G197700, Potri.004G199200, Potri.004G199500, Potri.004G200200, Potri.004G200300, Potri.004G209800, Potri.004G214400, Potri.004G217500, Potri.004G219900, Potri.004G223400, Potri.004G224700,
Potri.004G234500, Potri.005G007200, Potri.005G007700, Potri.005G012400, Potri.005G016400, Potri.005G017900, Potri.005G018000, Potri.005G019800, Potri.005G026600, Potri.005G033800, Potri.005G036300, Potri.005G039300, Potri.005G041400, Potri.005G046100, Potri.005G050500, Potri.005G050600, Potri.005G052800, Potri.005G057300, Potri.005G058000, Potri.005G065100, Potri.005G071600, Potri.005G071700, Potri.005G077400, Potri.005G079200, Potri.005G079500,
Potri.005G094100, Potri.005G097700, Potri.005G099800, Potri.005G111600, Potri.005G113300, Potri.005G115700, Potri.005G115900, Potri.005G118700, Potri.005G122200, Potri.005G129300, Potri.005G132400, Potri.005G132600, Potri.005G133000, Potri.005G133200, Potri.005G133300, Potri.005G133400, Potri.005G135900, Potri.005G137000, Potri.005G139000, Potri.005G140800, Potri.005G141200, Potri.005G142500, Potri.005G142600, Potri.005G147900, Potri.005G152800,
Potri.005G153100, Potri.005G153400, Potri.005G153500, Potri.005G160800, Potri.005G170300, Potri.005G170400, Potri.005G179500, Potri.005G180600, Potri.005G182700, Potri.005G184500, Potri.005G185100, Potri.005G185800, Potri.005G188500, Potri.005G188800, Potri.005G189300, Potri.005G192900, Potri.005G195800, Potri.005G196600, Potri.005G200700, Potri.005G206400, Potri.005G208400, Potri.005G210000, Potri.005G211100, Potri.005G212000, Potri.005G217100,
Potri.005G220500, Potri.005G225700, Potri.005G232700, Potri.005G240000, Potri.005G243600, Potri.005G256700, Potri.005G257000, Potri.005G259100, Potri.006G002700, Potri.006G012400, Potri.006G021500, Potri.006G032300, Potri.006G034500, Potri.006G055700, Potri.006G064400, Potri.006G065700, Potri.006G073900, Potri.006G081900, Potri.006G083700, Potri.006G094000, Potri.006G100800, Potri.006G103400, Potri.006G103600, Potri.006G108000, Potri.006G111400,
Potri.006G112500, Potri.006G124500, Potri.006G128600, Potri.006G150000, Potri.006G151900, Potri.006G157300, Potri.006G158700, Potri.006G159600, Potri.006G160600, Potri.006G161700, Potri.006G171400, Potri.006G175500, Potri.006G182500, Potri.006G182600, Potri.006G191200, Potri.006G193600, Potri.006G194700, Potri.006G199100, Potri.006G202500, Potri.006G205500, Potri.006G206300, Potri.006G212400, Potri.006G216200, Potri.006G216500, Potri.006G217000,
Potri.006G217400, Potri.006G221500, Potri.006G222100, Potri.006G225500, Potri.006G228000, Potri.006G230600, Potri.006G237000, Potri.006G242200, Potri.006G248400, Potri.006G257500, Potri.006G257600, Potri.006G259000, Potri.006G260600, Potri.006G267600, Potri.006G280300, Potri.007G001400, Potri.007G001500, Potri.007G006200, Potri.007G015800, Potri.007G018500, Potri.007G022500, Potri.007G023800, Potri.007G027100, Potri.007G027400, Potri.007G036700,
Potri.007G037900, Potri.007G041800, Potri.007G055100, Potri.007G057700, Potri.007G061000, Potri.007G062700, Potri.007G064400, Potri.007G066100, Potri.007G066500, Potri.007G068000, Potri.007G069900, Potri.007G075600, Potri.007G079400, Potri.007G092800, Potri.007G093300, Potri.007G094700, Potri.007G095700, Potri.007G096500, Potri.007G106900, Potri.007G107400, Potri.007G115700, Potri.007G117900, Potri.007G124000, Potri.007G127100, Potri.007G127200,
Potri.007G135800, Potri.007G136400, Potri.007G141800, Potri.007G143900, Potri.007G144800, Potri.008G001800, Potri.008G005200, Potri.008G006600, Potri.008G007000, Potri.008G007200, Potri.008G007300, Potri.008G018900, Potri.008G019600, Potri.008G024000, Potri.008G028200, Potri.008G028400, Potri.008G030400, Potri.008G030500, Potri.008G031100, Potri.008G035200, Potri.008G046600, Potri.008G047500, Potri.008G050700, Potri.008G053900, Potri.008G054700,
Potri.008G059600, Potri.008G060100, Potri.008G060900, Potri.008G066100, Potri.008G070700, Potri.008G077600, Potri.008G080800, Potri.008G090800, Potri.008G090900, Potri.008G092000, Potri.008G096700, Potri.008G099300, Potri.008G109300, Potri.008G110700, Potri.008G112700, Potri.008G114100, Potri.008G119900, Potri.008G120500, Potri.008G121300, Potri.008G124700, Potri.008G126700, Potri.008G128500, Potri.008G130000, Potri.008G132700, Potri.008G134500,
Potri.008G134900, Potri.008G135900, Potri.008G138900, Potri.008G139700, Potri.008G140800, Potri.008G140900, Potri.008G149500, Potri.008G150100, Potri.008G158700, Potri.008G161100, Potri.008G161200, Potri.008G165900, Potri.008G170400, Potri.008G171500, Potri.008G172000, Potri.008G173700, Potri.008G175500, Potri.008G178800, Potri.008G185300, Potri.008G187300, Potri.008G187700, Potri.008G188600, Potri.008G190500, Potri.008G194000, Potri.008G194200,
Potri.008G199200, Potri.008G201100, Potri.008G207500, Potri.008G209200, Potri.008G213000, Potri.008G214700, Potri.008G224300, Potri.008G225700, Potri.009G005200, Potri.009G011200, Potri.009G012700, Potri.009G013800, Potri.009G017000, Potri.009G017500, Potri.009G017700, Potri.009G019500, Potri.009G021300, Potri.009G024300, Potri.009G028100, Potri.009G032700, Potri.009G034200, Potri.009G040100, Potri.009G041900, Potri.009G045100, Potri.009G049600,
Potri.009G050000, Potri.009G051200, Potri.009G053800, Potri.009G054900, Potri.009G055600, Potri.009G062200, Potri.009G064400, Potri.009G067300, Potri.009G069200, Potri.009G074500, Potri.009G075700, Potri.009G078600, Potri.009G079400, Potri.009G081500, Potri.009G092900, Potri.009G093100, Potri.009G096100, Potri.009G099800, Potri.009G100500, Potri.009G101900, Potri.009G102300, Potri.009G105700, Potri.009G108700, Potri.009G116600, Potri.009G124200,
Potri.009G127800, Potri.009G131200, Potri.009G138100, Potri.009G140200, Potri.009G140700, Potri.009G145300, Potri.009G152500, Potri.009G153300, Potri.009G155600, Potri.009G157900, Potri.009G166400, Potri.009G167500, Potri.009G167600, Potri.009G170500, Potri.010G000400, Potri.010G004000, Potri.010G004100, Potri.010G010700, Potri.010G011600, Potri.010G016700, Potri.010G019400, Potri.010G023100, Potri.010G024700, Potri.010G025500, Potri.010G027500,
Potri.010G028300, Potri.010G029700, Potri.010G034200, Potri.010G035900, Potri.010G038300, Potri.010G038400, Potri.010G042700, Potri.010G045500, Potri.010G052100, Potri.010G055600, Potri.010G057600, Potri.010G064800, Potri.010G067500, Potri.010G068500, Potri.010G073100, Potri.010G075300, Potri.010G079000, Potri.010G083200, Potri.010G091200, Potri.010G094600, Potri.010G095300, Potri.010G118500, Potri.010G123900, Potri.010G124700, Potri.010G129800,
Potri.010G130600, Potri.010G131100, Potri.010G131900, Potri.010G132400, Potri.010G146000, Potri.010G148500, Potri.010G151300, Potri.010G155500, Potri.010G156900, Potri.010G159200, Potri.010G159300, Potri.010G159900, Potri.010G167200, Potri.010G169800, Potri.010G175500, Potri.010G177100, Potri.010G181300, Potri.010G184400, Potri.010G188600, Potri.010G195600, Potri.010G196700, Potri.010G202900, Potri.010G205200, Potri.010G205600, Potri.010G211200,
Potri.010G213400, Potri.010G215900, Potri.010G217000, Potri.010G217600, Potri.010G221800, Potri.010G225600, Potri.010G228000, Potri.010G231000, Potri.010G234300, Potri.010G240900, Potri.010G241800, Potri.010G242000, Potri.010G246200, Potri.010G251800, Potri.011G002000, Potri.011G015900, Potri.011G017200, Potri.011G024200, Potri.011G033800, Potri.011G035800, Potri.011G035900, Potri.011G036100, Potri.011G036400, Potri.011G037500, Potri.011G043600,
Potri.011G046000, Potri.011G048800, Potri.011G050800, Potri.011G051800, Potri.011G068000, Potri.011G070500, Potri.011G075200, Potri.011G076500, Potri.011G077000, Potri.011G084100, Potri.011G087200, Potri.011G087600, Potri.011G090200, Potri.011G090800, Potri.011G094800, Potri.011G096200, Potri.011G096400, Potri.011G096700, Potri.011G097100, Potri.011G103000, Potri.011G107700, Potri.011G110600, Potri.011G125500, Potri.011G131400, Potri.011G134100,
Potri.011G141100, Potri.011G143900, Potri.011G153000, Potri.011G153100, Potri.011G165100, Potri.012G001500, Potri.012G003700, Potri.012G007700, Potri.012G012200, Potri.012G014600, Potri.012G016700, Potri.012G017800, Potri.012G019600, Potri.012G021300, Potri.012G026000, Potri.012G027300, Potri.012G030100, Potri.012G031500, Potri.012G033100, Potri.012G035800, Potri.012G039900, Potri.012G044100, Potri.012G046700, Potri.012G047800, Potri.012G048600,
Potri.012G053700, Potri.012G055500, Potri.012G064600, Potri.012G064700, Potri.012G067000, Potri.012G068300, Potri.012G071600, Potri.012G071900, Potri.012G072400, Potri.012G078200, Potri.012G079100, Potri.012G080800, Potri.012G082300, Potri.012G083400, Potri.012G084200, Potri.012G084300, Potri.012G084900, Potri.012G092900, Potri.012G094600, Potri.012G094900, Potri.012G095700, Potri.012G098300, Potri.012G102900, Potri.012G104700, Potri.012G105800,
Potri.012G109300, Potri.012G109400, Potri.012G111400, Potri.012G112400, Potri.012G113500, Potri.012G118700, Potri.012G119500, Potri.012G127000, Potri.012G127800, Potri.012G130100, Potri.012G130600, Potri.012G131600, Potri.012G140000, Potri.012G142200, Potri.012G144400, Potri.013G005600, Potri.013G006200, Potri.013G015600, Potri.013G016100, Potri.013G023200, Potri.013G027700, Potri.013G030600, Potri.013G031800, Potri.013G035200, Potri.013G037600,
Potri.013G042200, Potri.013G045700, Potri.013G050600, Potri.013G051100, Potri.013G053300, Potri.013G054500, Potri.013G059000, Potri.013G059300, Potri.013G062400, Potri.013G066200, Potri.013G069700, Potri.013G075900, Potri.013G080800, Potri.013G087800, Potri.013G093100, Potri.013G095600, Potri.013G097200, Potri.013G097500, Potri.013G098700, Potri.013G103300, Potri.013G103800, Potri.013G106500, Potri.013G112600, Potri.013G118700, Potri.013G122800,
Potri.013G124700, Potri.013G128600, Potri.013G147700, Potri.013G151700, Potri.013G160900, Potri.014G009900, Potri.014G013900, Potri.014G018800, Potri.014G021900, Potri.014G022000, Potri.014G031500, Potri.014G032700, Potri.014G036000, Potri.014G040400, Potri.014G042200, Potri.014G043800, Potri.014G044000, Potri.014G046300, Potri.014G047700, Potri.014G052200, Potri.014G056800, Potri.014G060000, Potri.014G079100, Potri.014G081100, Potri.014G085400,
Potri.014G085800, Potri.014G086000, Potri.014G087100, Potri.014G087400, Potri.014G088600, Potri.014G090400, Potri.014G093200, Potri.014G093300, Potri.014G096300, Potri.014G097100, Potri.014G099900, Potri.014G100000, Potri.014G101700, Potri.014G102500, Potri.014G104000, Potri.014G114700, Potri.014G118000, Potri.014G128400, Potri.014G129100, Potri.014G130500, Potri.014G132100, Potri.014G132400, Potri.014G134700, Potri.014G135300, Potri.014G139100,
Potri.014G139900, Potri.014G140700, Potri.014G145300, Potri.014G145700, Potri.014G150700, Potri.014G152700, Potri.014G155800, Potri.014G157800, Potri.014G161200, Potri.014G162600, Potri.014G168800, Potri.014G170200, Potri.014G171800, Potri.014G173400, Potri.014G178900, Potri.014G179700, Potri.014G185500, Potri.014G185600, Potri.014G185900, Potri.014G187700, Potri.014G189500, Potri.014G189600, Potri.014G190300, Potri.014G193500, Potri.015G003900,
Potri.015G004500, Potri.015G012800, Potri.015G016400, Potri.015G016600, Potri.015G017100, Potri.015G020500, Potri.015G021000, Potri.015G037700, Potri.015G045500, Potri.015G050400, Potri.015G062900, Potri.015G064400, Potri.015G068900, Potri.015G069300, Potri.015G069900, Potri.015G070200, Potri.015G074500, Potri.015G074800, Potri.015G075700, Potri.015G077200, Potri.015G078300, Potri.015G080700, Potri.015G082900, Potri.015G087400, Potri.015G091900,
Potri.015G096900, Potri.015G105000, Potri.015G105600, Potri.015G115500, Potri.015G118100, Potri.015G128700, Potri.015G129700, Potri.015G139000, Potri.015G141800, Potri.015G142900, Potri.016G001600, Potri.016G002200, Potri.016G011300, Potri.016G011700, Potri.016G011900, Potri.016G012000, Potri.016G014800, Potri.016G015700, Potri.016G019400, Potri.016G024500, Potri.016G025500, Potri.016G033200, Potri.016G044000, Potri.016G047000, Potri.016G052200,
Potri.016G058300, Potri.016G059600, Potri.016G064300, Potri.016G068700, Potri.016G068800, Potri.016G070100, Potri.016G071300, Potri.016G071900, Potri.016G076600, Potri.016G076700, Potri.016G076900, Potri.016G080600, Potri.016G092500, Potri.016G099700, Potri.016G102700, Potri.016G106200, Potri.016G107800, Potri.016G108900, Potri.016G118500, Potri.016G120100, Potri.016G125300, Potri.016G127400, Potri.016G131200, Potri.016G135900, Potri.017G001000,
Potri.017G006000, Potri.017G024700, Potri.017G026600, Potri.017G030900, Potri.017G039200, Potri.017G045300, Potri.017G045600, Potri.017G045800, Potri.017G047000, Potri.017G050100, Potri.017G052100, Potri.017G052200, Potri.017G052400, Potri.017G056600, Potri.017G056700, Potri.017G059400, Potri.017G060000, Potri.017G064800, Potri.017G069000, Potri.017G072400, Potri.017G086700, Potri.017G092500, Potri.017G093000, Potri.017G096900, Potri.017G098500,
Potri.017G103200, Potri.017G103700, Potri.017G107800, Potri.017G114300, Potri.017G114600, Potri.017G115000, Potri.017G115700, Potri.017G119700, Potri.017G128900, Potri.017G136500, Potri.017G136600, Potri.017G137000, Potri.017G138400, Potri.017G140300, Potri.017G142200, Potri.017G147400, Potri.018G000500, Potri.018G000700, Potri.018G001000, Potri.018G014600, Potri.018G015000, Potri.018G030200, Potri.018G036700, Potri.018G038700, Potri.018G041200,
Potri.018G045800, Potri.018G047800, Potri.018G048300, Potri.018G052200, Potri.018G055000, Potri.018G058400, Potri.018G058600, Potri.018G062900, Potri.018G064700, Potri.018G065600, Potri.018G066400, Potri.018G067200, Potri.018G070300, Potri.018G071900, Potri.018G073900, Potri.018G079100, Potri.018G079800, Potri.018G089800, Potri.018G091000, Potri.018G093800, Potri.018G101700, Potri.018G104300, Potri.018G105900, Potri.018G108700, Potri.018G118800,
Potri.018G119100, Potri.018G119300, Potri.018G121700, Potri.018G121900, Potri.018G122200, Potri.018G125400, Potri.018G140600, Potri.018G141500, Potri.018G141600, Potri.018G143500, Potri.018G144800, Potri.018G148000, Potri.018G148100, Potri.018G148400, Potri.018G152300, Potri.019G002000, Potri.019G002200, Potri.019G003900, Potri.019G007400, Potri.019G008400, Potri.019G014400, Potri.019G018400, Potri.019G019200, Potri.019G020700, Potri.019G020800,
Potri.019G027000, Potri.019G029400, Potri.019G035500, Potri.019G036200, Potri.019G036300, Potri.019G036400, Potri.019G037000, Potri.019G043500, Potri.019G044800, Potri.019G047100, Potri.019G048100, Potri.019G049900, Potri.019G050000, Potri.019G062200, Potri.019G066900, Potri.019G069900, Potri.019G070200, Potri.019G081700, Potri.019G088700, Potri.019G089400, Potri.019G090700, Potri.019G093700, Potri.019G094400, Potri.019G097700, Potri.019G097800,
Potri.019G101500, Potri.019G102200, Potri.019G114100, Potri.019G114300, Potri.019G114800, Potri.019G115400, Potri.019G120300, Potri.019G120600, Potri.019G127700, Potri.019G128300, Potri.019G132200, Potri.019G132800, Potri.T002500, Potri.T002800, Potri.T003200, Potri.T009300, Potri.T017100, Potri.T018200, Potri.T018700, Potri.T024200, Potri.T024600, Potri.T024800, Potri.T029900, Potri.T030100, Potri.T031800,
Potri.T035400, Potri.T036000, Potri.T036100, Potri.T036600, Potri.T039900, Potri.T042600, Potri.T043000, Potri.T046600, Potri.T047400, Potri.T048100, Potri.T049500, Potri.T049900, Potri.T056600, Potri.T057300, Potri.T061700, Potri.T067100, Potri.T069600, Potri.T074400, Potri.T078200, Potri.T087200, Potri.T089700, Potri.T090000, Potri.T091900, Potri.T094300, Potri.T094400,
Potri.T094800, Potri.T094900, Potri.T101800, Potri.T110300, Potri.T113400, Potri.T114300, Potri.T115700, Potri.T116500, Potri.T125100, Potri.T125400, Potri.T131700, Potri.T131900, Potri.T140000, Potri.T141400, Potri.T142200, Potri.T142700, Potri.T155800, Potri.T157100, Potri.T159600, Potri.T164800, Potri.T164900, Potri.T166500, Potri.T166700, Potri.T172200, Potri.T177800,
Potri.T181200, Potri.T182100

Regulon: Potri.006G138800 targets
